Lipoprotein biosynthesis (signal peptide cleavage) in Heyndrickxia ginsengihumi

Class: Protein modification. Proteins placed by automatic annotation (unreviewed entries).

Other members. Genes: lspA (G4D61_01465, A0A0A6VF66)
